Pathway: Citrate cycle (TCA cycle) - Bifidobacterium catenulatum subsp. kashiwanohense JCM 15439 = DSM 21854
KEGG pathway bks00020
Organism: Bifidobacterium catenulatum subsp. kashiwanohense JCM 15439 = DSM 21854 (Prokaryotes > Bacteria > Actinomycetota > Bifidobacterium)
Derived from the reference map by orthology, which does not show that the pathway is active here.
Class: Metabolism > Carbohydrate metabolism

The citrate cycle (TCA cycle, Krebs cycle) is an important aerobic pathway for the final steps of the oxidation of carbohydrates and fatty acids. The cycle starts with acetyl-CoA, the activated form of acetate, derived from glycolysis and pyruvate oxidation for carbohydrates and from beta oxidation of fatty acids. The two-carbon acetyl group in acetyl-CoA is transferred to the four-carbon compound of oxaloacetate to form the six-carbon compound of citrate. In a series of reactions two carbons in citrate are oxidized to CO2 and the reaction pathway supplies NADH for use in the oxidative phosphorylation and other metabolic processes. The pathway also supplies important precursor metabolites including 2-oxoglutarate. At the end of the cycle the remaining four-carbon part is transformed back to oxaloacetate. According to the genome sequence data, many organisms seem to lack genes for the full cycle, but contain genes for specific segments.

Citrate cycle, first carbon oxidation, oxaloacetate => 2-oxoglutarate (module M00010, complete in this genome)
1) Oxaloacetate + Acetyl-CoA <=> Citrate. Citrate + CoA <=> Acetyl-CoA + H2O + Oxaloacetate (R00351, EC 2.3.3.1). Catalysed by citrate synthase: BBKW_0488.
2) Citrate <=> Isocitrate. Citrate <=> cis-Aconitate + H2O (R01325, EC 4.2.1.3). Catalysed by aconitate hydratase: BBKW_1353. Then: Isocitrate <=> cis-Aconitate + H2O (R01900, EC 4.2.1.3). Catalysed by aconitate hydratase: BBKW_1353. Alternatively: Citrate <=> Isocitrate (R01324, EC 4.2.1.3). Catalysed by aconitate hydratase: BBKW_1353.
3) Isocitrate => 2-Oxoglutarate. Isocitrate + NADP+ <=> Oxalosuccinate + NADPH + H+ (R01899, EC 1.1.1.42). Catalysed by isocitrate dehydrogenase: BBKW_0912. Then: Oxalosuccinate <=> 2-Oxoglutarate + CO2 (R00268, EC 1.1.1.42). Catalysed by isocitrate dehydrogenase: BBKW_0912. Alternatively: Isocitrate + NADP+ <=> 2-Oxoglutarate + CO2 + NADPH + H+ (R00267, EC 1.1.1.42). Catalysed by isocitrate dehydrogenase: BBKW_0912.

Citrate cycle (TCA cycle, Krebs cycle) (module M00009, partly present)
1) Acetyl-CoA + Oxaloacetate <=> Citrate. Reaction R00351 (BBKW_0488), as in step 1 of module M00010.
2) Citrate <=> Isocitrate. Reaction R01325 (BBKW_1353), as in step 2 of module M00010. Then: Reaction R01900 (BBKW_1353), as in step 2 of module M00010. Alternatively: Reaction R01324 (BBKW_1353), as in step 2 of module M00010.
3) Isocitrate => 2-Oxoglutarate. Reaction R01899 (BBKW_0912), as in step 3 of module M00010. Then: Reaction R00268 (BBKW_0912), as in step 3 of module M00010. Alternatively: Reaction R00267 (BBKW_0912), as in step 3 of module M00010.
4) 2-Oxoglutarate + Enzyme N6-(lipoyl)lysine => [Dihydrolipoyllysine-residue succinyltransferase] S-succinyldihydrolipoyllysine. Reaction R00621 then R03316 or R01700. No gene is listed for this step.
5) [Dihydrolipoyllysine-residue succinyltransferase] S-succinyldihydrolipoyllysine <=> Succinyl-CoA + Enzyme N6-(dihydrolipoyl)lysine. Reaction R02570. No gene is listed for this step.
6) Enzyme N6-(dihydrolipoyl)lysine <=> Enzyme N6-(lipoyl)lysine. Enzyme N6-(dihydrolipoyl)lysine + NAD+ <=> Enzyme N6-(lipoyl)lysine + NADH + H+ (R07618, EC 1.8.1.4). Catalysed by dihydrolipoyl dehydrogenase: BBKW_1179.
7) Succinyl-CoA <=> Succinate. ATP + Succinate + CoA <=> ADP + Orthophosphate + Succinyl-CoA (R00405, EC 6.2.1.5). Catalysed by succinyl-CoA synthetase alpha subunit: BBKW_1094; succinyl-CoA synthetase beta subunit: BBKW_1095.
8) Succinate <=> Fumarate. Quinone + Succinate <=> Hydroquinone + Fumarate (R02164, EC 1.3.5.1). Catalysed by succinate dehydrogenase flavoprotein subunit: BBKW_0664; succinate dehydrogenase iron-sulfur subunit: BBKW_0663.
9) Fumarate <=> (S)-Malate. Reaction R01082. No gene is listed for this step.
10) (S)-Malate => Oxaloacetate. Reaction R00342 or R00361. No gene is listed for this step.

Modules complete in this genome
  Citrate cycle, first carbon oxidation, oxaloacetate => 2-oxoglutarate (M00010)
